# Protein modification > glycosylation > N-linked glycosylation > dolichol-phosphate-linked oligosaccharide precursor assembly > alpha-1,2 glucosyltransferase (ALG10)

Organism: Fragaria vesca
Source: MapMan bin assignment (PLAZA 5.0)

Genes assigned to this bin (1):
- FvH4_6g13910

Identifier: 18.1.1.4.11
Parent bin: Protein modification > glycosylation > N-linked glycosylation > dolichol-phosphate-linked oligosaccharide precursor assembly
